Organism: Homo sapiens

Components:
1. SRD5A2 (3-oxo-5-alpha-steroid 4-dehydrogenase 2, UniProt P31213)
2. DDB2 (DNA damage-binding protein 2, UniProt Q92466)
3. PIK3IP1 (Phosphoinositide-3-kinase-interacting protein 1, UniProt Q96FE7)

hu.MAP: huMAP3_12003.1
Evidence: machine learning method evidence used in automatic assertion (ECO:0008004)

Complex: Predicted complex DDB2-PIK3IP1-SRD5A2
Complex Portal accession: CPX-18725